EMBL GEMs Demequina lutea NBRC 106155: Fatty Acid Metabolism
Organism: Demequina lutea NBRC 106155
3 reactions and 1 gene.
The model file names no subsystems; reactions are grouped by the subsystem or pathway that their identifiers have in BiGG, VMH, KEGG or MetaCyc, so a group may be only a fragment of its pathway.

- ATP + 9 CoA + 7 FAD + 8 H2O + 8 NAD+ + Octadecenoate (n-C18:1) => 9 Acetyl-CoA + AMP + 7 FADH2 + 8 H+ + 8 NADH + Diphosphate in the cytosol. FAO10, no gene assigned.
- ATP + 9 CoA + 8 FAD + 8 H2O + 8 NAD+ + Octadecanoate (n-C18:0) => 9 Acetyl-CoA + AMP + 8 FADH2 + 8 H+ + 8 NADH + Diphosphate in the cytosol. Fatty acid oxidation (octadecanoate), no gene assigned.
- Dodecanoate (n-C12:0) + 3 H+ + Malonyl-CoA + 2 NADPH => CO2 + CoA + H2O + 2 NADP+ + Tetradecanoate (n-C14:0) in the cytosol. Fatty acid synthase  n C140 (EC 2.3.1.85), encoded by WP_062075360.1.